MapMan bin: Protein translocation > chloroplast > inner envelope TIC translocation system > translocation channel (Tic110)
Species: Selaginella moellendorffii
Database: MapMan bin assignment (PLAZA 5.0)
Identifier: 23.1.3.2
Parent bin: Protein translocation > chloroplast > inner envelope TIC translocation system

Genes assigned to this bin (1):
- SMO347G0592
